Nicotinate and nicotinamide metabolism - Novosphingobium olei
KEGG pathway nol00760
Organism: Novosphingobium olei (Prokaryotes > Bacteria > Alphaproteobacteria > Novosphingobium)
Genes are placed on KEGG's reference pathway by orthology. The organism may not use every step.
Only part of this genome's gene assignments is listed here.
Class: Metabolism > Metabolism of cofactors and vitamins

NAD biosynthesis, aspartate => quinolinate => NAD (module M00115, partly present):
1) L-Aspartate => Iminoaspartate. L-Aspartate + Oxygen <=> Iminoaspartate + Hydrogen peroxide (R00481, EC 1.4.3.16). Catalysed by L-aspartate oxidase: nadB (NSDW_01680).
2) Iminoaspartate => Quinolinate. Quinolinate + 2 H2O + Orthophosphate <=> Iminoaspartate + Glycerone phosphate (R04292, EC 2.5.1.72). Catalysed by quinolinate synthase: nadA (NSDW_34860).
3) Quinolinate => Nicotinate D-ribonucleotide. Reaction R03348.
4) Nicotinate D-ribonucleotide <=> Deamino-NAD+. ATP + Nicotinate D-ribonucleotide <=> Diphosphate + Deamino-NAD+ (R03005, EC 2.7.7.18). Catalysed by nicotinate-nucleotide adenylyltransferase: NSDW_06800.
5) Deamino-NAD+ => NAD+. ATP + Deamino-NAD+ + Ammonia <=> AMP + Diphosphate + NAD+ (R00189, EC 6.3.1.5). Catalysed by NAD+ synthase: NSDW_03980.

Further reactions:
* Deamino-NAD+ => Nicotinate D-ribonucleotide. Deamino-NAD+ + H2O <=> AMP + Nicotinate D-ribonucleotide (R03004, EC 3.6.1.22, 3.6.1.9). Catalysed by NAD+ diphosphatase: nudC (NSDW_26290); nucleoside triphosphate diphosphatase: mazG (NSDW_16210).
* NAD+ => Nicotinamide D-ribonucleotide. NAD+ + H2O <=> AMP + Nicotinamide D-ribonucleotide (R00103, EC 3.6.1.22, 3.6.1.9). Catalysed by NAD+ diphosphatase: nudC; nucleoside triphosphate diphosphatase: mazG.
* Nicotinamide D-ribonucleotide <=> NAD+. ATP + Nicotinamide D-ribonucleotide <=> Diphosphate + NAD+ (R00137, EC 2.7.7.18). Catalysed by nicotinate-nucleotide adenylyltransferase: NSDW_06800.
* NAD+ <=> NADP+. NADPH + NAD+ <=> NADP+ + NADH (R00112, EC 1.6.1.1). Catalysed by NAD(P) transhydrogenase: sthA (NSDW_17160).
